Pantothenate and CoA biosynthesis - Macaca mulatta (rhesus monkey)
KEGG pathway mcc00770
Organism: Macaca mulatta (rhesus monkey) (Eukaryotes > Animals > Mammals > Primates)
Derived from the reference map by orthology, which does not show that the pathway is active here.
Class: Metabolism > Metabolism of cofactors and vitamins

Coenzyme A biosynthesis, pantothenate => CoA (module M00120, complete in this genome)
(1) Pantothenate => D-4'-Phosphopantothenate. ATP + Pantothenate <=> ADP + D-4'-Phosphopantothenate (R03018, EC 2.7.1.33). Catalysed by type II pantothenate kinase: PANK3 (100427204), PANK1 (696041), PANK2 (717639).
(2) D-4'-Phosphopantothenate => (R)-4'-Phosphopantothenoyl-L-cysteine. ATP + D-4'-Phosphopantothenate + L-Cysteine <=> AMP + Diphosphate + (R)-4'-Phosphopantothenoyl-L-cysteine (R04230, EC 6.3.2.51). Catalysed by phosphopantothenate---cysteine ligase (ATP): PPCS (697064).
(3) (R)-4'-Phosphopantothenoyl-L-cysteine => Pantetheine 4'-phosphate. (R)-4'-Phosphopantothenoyl-L-cysteine <=> Pantetheine 4'-phosphate + CO2 (R03269, EC 4.1.1.36). Catalysed by phosphopantothenoylcysteine decarboxylase: PPCDC (704015).
(4) Pantetheine 4'-phosphate <=> Dephospho-CoA. ATP + Pantetheine 4'-phosphate <=> Diphosphate + Dephospho-CoA (R03035, EC 2.7.7.3). Catalysed by phosphopantetheine adenylyltransferase / dephospho-CoA kinase: COASY (710491).
(5) Dephospho-CoA => CoA. ATP + Dephospho-CoA <=> ADP + CoA (R00130, EC 2.7.1.24). Catalysed by phosphopantetheine adenylyltransferase / dephospho-CoA kinase: COASY.

Pyrimidine degradation, uracil => beta-alanine, thymine => 3-aminoisobutanoate (module M00046, complete in this genome)
(1) Uracil <=> 5,6-Dihydrouracil. 5,6-Dihydrouracil + NADP+ <=> Uracil + NADPH + H+ (R00978, EC 1.3.1.2). Catalysed by dihydropyrimidine dehydrogenase (NADP+): DPYD (715672).
(2) 5,6-Dihydrouracil => 3-Ureidopropionate. 5,6-Dihydrouracil + H2O <=> 3-Ureidopropionate (R02269, EC 3.5.2.2). Catalysed by dihydropyrimidinase: DPYS (695342).
(3) 3-Ureidopropionate => beta-Alanine. 3-Ureidopropionate + H2O <=> beta-Alanine + CO2 + Ammonia (R00905, EC 3.5.1.6). Catalysed by beta-ureidopropionase: UPB1 (707752).
(4) New starting compound: Thymine => (R)-5,6-Dihydrothymine. (R)-5,6-Dihydrothymine + NADP+ <=> Thymine + NADPH + H+ (R01415, EC 1.3.1.2). Catalysed by dihydropyrimidine dehydrogenase (NADP+): DPYD.
(5) (R)-5,6-Dihydrothymine => (R)-3-Ureidoisobutyrate. (R)-5,6-Dihydrothymine + H2O <=> (R)-3-Ureidoisobutyrate (R03055, EC 3.5.2.2). Catalysed by dihydropyrimidinase: DPYS.
(6) (R)-3-Ureidoisobutyrate => (R)-3-Amino-2-methylpropanoate. (R)-3-Ureidoisobutyrate + H2O <=> (R)-3-Amino-2-methylpropanoate + CO2 + Ammonia (R04666, EC 3.5.1.6). Catalysed by beta-ureidopropionase: UPB1.

Further reactions
L-Valine <=> 3-Methyl-2-oxobutanoic acid. L-Valine + 2-Oxoglutarate <=> 3-Methyl-2-oxobutanoic acid + L-Glutamate (R01214, EC 2.6.1.42). Catalysed by branched-chain amino acid aminotransferase: BCAT1 (707321), BCAT2 (718305).
L-Aspartate => beta-Alanine. L-Aspartate <=> beta-Alanine + CO2 (R00489, EC 4.1.1.11). Catalysed by sulfinoalanine decarboxylase / aspartate 1-decarboxylase: CSAD (701290), GADL1 (706457).
3-Aminopropanal => beta-Alanine. 3-Aminopropanal + NAD+ + H2O <=> beta-Alanine + NADH + H+ (R00904, EC 1.2.1.3). Catalysed by aldehyde dehydrogenase (NAD+): ALDH3A2 (703661), ALDH2 (713451), ALDH1B1 (716092).
Pantetheine 4'-phosphate <=> Dephospho-CoA. Dephospho-CoA + H2O <=> Pantetheine 4'-phosphate + AMP (R03036, EC 3.6.1.9). Catalysed by ectonucleotide pyrophosphatase/phosphodiesterase family member 1/3: ENPP1 (710140), ENPP3 (710232).
CoA + Apo-[acyl-carrier protein] => Acyl-carrier protein + Adenosine 3',5'-bisphosphate. CoA + Apo-[acyl-carrier protein] <=> Adenosine 3',5'-bisphosphate + Acyl-carrier protein (R01625, EC 2.7.8.-). Catalysed by 4'-phosphopantetheinyl transferase: AASDHPPT (100328983).
Pantetheine => Pantetheine 4'-phosphate. ATP + Pantetheine <=> ADP + Pantetheine 4'-phosphate (R02971, EC 2.7.1.33). Catalysed by type II pantothenate kinase: PANK3, PANK1, PANK2.
Pantetheine => Pantothenate. Pantetheine + H2O <=> Pantothenate + Cysteamine (R02973, EC 3.5.1.92). Catalysed by pantetheine hydrolase: VNN2 (708637), VNN3 (708748), VNN1 (708830).
N-((R)-Pantothenoyl)-L-cysteine => (R)-4'-Phosphopantothenoyl-L-cysteine. ATP + N-((R)-Pantothenoyl)-L-cysteine <=> ADP + (R)-4'-Phosphopantothenoyl-L-cysteine (R04391, EC 2.7.1.33). Catalysed by type II pantothenate kinase: PANK3, PANK1, PANK2.

Modules complete in this genome
Pyrimidine degradation, uracil => beta-alanine, thymine => 3-aminoisobutanoate (M00046)
Coenzyme A biosynthesis, pantothenate => CoA (M00120)
